tetrahydrofolate biosynthesis I

Organism: Oryza nivara
Source: OnivaraCyc enzyme list, placed on PMN pathways by enzyme name (computationally predicted pathway/genome database)

Identifier: PWY-6614
Synonyms: folic acid biosynthesis I; folate biosynthesis I; THF biosynthesis I
Pathway class: Folate Biosynthesis
Linked pathways: 5,6,7,8-tetrahydrofolate -> folate polyglutamylation; (7,8-dihydropterin-6-yl)methyl diphosphate -> 6-hydroxymethyl-dihydropterin diphosphate biosynthesis I; 4-aminobenzoate -> 4-aminobenzoate biosynthesis; a tetrahydrofolate -> folate polyglutamylation
Evidence in the reference record: experimental

Summary (from the reference record of this pathway):
General Background Tetrahydrofolate (vitamin B9) and its derivatives, commonly termed folates, are essential cofactors that facilitate the transfer of one-carbon units from donor molecules into important biosynthetic pathways leading to methionine, purine, and pyrimidine biosynthesis. Folates also mediate the interconversion of serine and glycine, play a role in histidine catabolism [PMID 11001804], and in plants are also involved in photorespiration, amino acid metabolism and chloroplastic protein biosynthesis [PMID 11960743] [PMID 12644692]. Folates are abundant in green leaves, and folic acid was initially isolated from a large amount (four tons) of spinach leaves. The name folate is derived from the Latin folium (leaf) [PMID 3067148]. Folates are modified by the addition of glutamate moieties conjugated one to another via a series of γ-glutamyl links to form an oligo-γ-glutamyl tail. The polyglutamylated forms are usually preferred by the enzymes that use folates since the turnover rate of those compounds is markedly increased [PMID 9190084]. In addition, in eukaryotic cells the glutamylated forms of folate facilitate the retention of the vitamin within the cell and its subcellular compartments [PMID 1916088]. The product of this pathway, tetrahydropteroyl mono-L-glutamate (tetrahydropteroylmonoglutamate, H4PteGlu1, THF), is merely the parent structure of this large family of coenzymes. Members of the family differ in the oxidation state of the pteridine ring, the character of the one-carbon substituent at the N5 and N10 positions (see folate transformations I), and the number of conjugated glutamate residues (see folate polyglutamylation). About This Pathway This pathway for the de novo biosynthesis of folates is found in bacteria, fungi, and plants. Folates are tripartite molecules and are made up of a pterin, 4-aminobenzoate and L-glutamate moieties. The first two are synthesized from GTP and chorismate, respectively (see pathway 6-hydroxymethyl-dihydropterin diphosphate biosynthesis I for the biosynthesis of the former). The consecutive action of the FolK, FolP, FolC, and FolA enzymes finally produces the final product, tetrahydropteroyl mono-L-glutamate [PMID 12039964]. In plants the pterin moiety is formed from GTP in the cytosol, which couples to pABA (synthesized in plastids) in mitochondria followed by subsequent glutamylation and reduction steps which may take place in cytosol, mitochondria and plastids [PMID 11960743, 11752472]. The recent discovery that folylpolyglutamate synthases are present in cytosol, mitochondria and plastids with each of them encoded by a different gene in Arabidopsis thaliana [PMID 11752472] points to the fact that at least parts of the pathway can be carried out independently in those compartments. In addition to the de novo pathway, many organisms also possess salvage pathways that are used to re-synthesize tetrahydrofolate from breakdown products of folates in the cell, such as 5 or 10-formyl-tetrahydrofolate. About Folates In Animals While plants and many microorganisms can synthesize folate coenzymes by the de novo synthesis pathway, vertebrates are absolutely dependent on nutritional sources, making folate a vitamin. Food folates exist mainly as N5-methyl-tetrahydropteroyl mono-L-glutamate (5-methyl-H4PteGlun) and 10-formyl-tetrahydrofolate mono-L-glutamate (formyl-H4PteGlun) [PMID 405403]. Polyglutamyl folates are hydrolyzed to folylmonoglutamates by γ-glutamyl hydrolase, and metabolized within the enterocyte into 5-methyl-H4PteGlu1. This monoglutamyl folate coenzyme is the plasma form of the vitamin [PMID 13906633, 2736319], and is transported to peripheral tissues where it is demethylated by the vitamin B12-dependent folylpolyglutamate γ-glutamyl hydrolase to monoglutamyl tetrahydrofolate (H4PteGlu1). Insufficient supply of the vitamin in vertebrates leads to anemia in adults, and has been shown to cause neural tube malformation in human embryos [PMID 11744531]. In addition, folate defficiency has been linked to a number of other birth defects, several types of cancer, dementia, affective disorders, Down's syndrom, and serious conditions affecting pregnancy outcome (for a review, see [PMID 11001804]).

Steps:
1. (7,8-dihydropterin-6-yl)methyl diphosphate + 4-aminobenzoate => 7,8-dihydropteroate + diphosphate (EC 2.5.1.15; H2PTEROATESYNTH-RXN)
   enzyme: dihydropteroate synthase, encoded by ONIVA07G21800
2. L-glutamate + 7,8-dihydropteroate + ATP => H+ + 7,8-dihydrofolate monoglutamate + phosphate + ADP (EC 6.3.2.12; DIHYDROFOLATESYNTH-RXN)
   enzyme: dihydrofolate synthetase, encoded by ONIVA12G18190
3. a 7,8-dihydrofolate + NADPH + H+ => a tetrahydrofolate + NADP+ (EC 1.5.1.3; DIHYDROFOLATEREDUCT-RXN)
   enzyme: dihydrofolate reductase, encoded by ONIVA12G10570, ONIVA11G04960, ONIVA04G12570

Genes (5): ONIVA07G21800, ONIVA12G18190, ONIVA12G10570, ONIVA11G04960, ONIVA04G12570
